Organism: Acidithiobacillus ferridurans. Proteins placed by automatic annotation (unreviewed entries).

Sub-pathway: UDP from UMP (UMPK route)
Step 1 of 1: UMP kinase (EC 2.7.4.22). Genes: pyrH (AFERRID_22690, A0A2Z6IJM3)
  UMP + ATP = UDP + ADP [RHEA:24400]

Sub-pathway: CTP from UDP
Step 2 of 2: CTP synthase (glutamine hydrolyzing) (EC 6.3.4.2). Genes: pyrG (AFERRID_20820, A0A2Z6IMK9)
  UTP + L-glutamine + ATP + H2O = CTP + L-glutamate + ADP + phosphate + 2 H(+) [RHEA:26426]
  UTP + NH4(+) + ATP = CTP + ADP + phosphate + 2 H(+) [RHEA:16597]
  L-glutamine + H2O = L-glutamate + NH4(+) [RHEA:15889]

Pathway: CTP biosynthesis via de novo pathway (pyrimidine metabolism) in Acidithiobacillus ferridurans.
